Gluconeogenesis in Stomoxys calcitrans

Class: Carbohydrate biosynthesis. Proteins placed by automatic annotation (unreviewed entries).

Member: fructose-bisphosphatase (EC 3.1.3.11). Genes: 106081387 (A0A1I8PQI1)
  beta-D-fructose 1,6-bisphosphate + H2O = beta-D-fructose 6-phosphate + phosphate [RHEA:11064]
Member: triose-phosphate isomerase (EC 5.3.1.1). Genes: tpi (K7Z6C3), 106086799 (A0A1I8Q5L6)
  D-glyceraldehyde 3-phosphate = dihydroxyacetone phosphate [RHEA:18585]
Member: pyruvate carboxylase (EC 6.4.1.1). Genes: 106083307 (A0A1I8P013)
  hydrogencarbonate + pyruvate + ATP = oxaloacetate + ADP + phosphate + H(+) [RHEA:20844]
